Organism: Volvox carteri f. nagariensis. Proteins placed by automatic annotation (unreviewed entries).

Sub-pathway: malonyl-CoA from acetyl-CoA
Step 1 of 1: biotin carboxylase (EC 6.3.4.14). Genes: VOLCADRAFT_77540 (D8UF54)
  N(6)-biotinyl-L-lysyl-[protein] + hydrogencarbonate + ATP = N(6)-carboxybiotinyl-L-lysyl-[protein] + ADP + phosphate + H(+) [RHEA:13501]
Step 1 of 1: biotin carboxylase (EC 6.3.4.14); acetyl-CoA carboxylase (EC 6.4.1.2). Genes: VOLCADRAFT_106840 (D8UA31)
  N(6)-biotinyl-L-lysyl-[protein] + hydrogencarbonate + ATP = N(6)-carboxybiotinyl-L-lysyl-[protein] + ADP + phosphate + H(+) [RHEA:13501]
  hydrogencarbonate + acetyl-CoA + ATP = malonyl-CoA + ADP + phosphate + H(+) [RHEA:11308]
Step 1 of 1: acetyl-CoA carboxytransferase (EC 2.1.3.15). Genes: VOLCADRAFT_120546 (D8TNY0)
  N(6)-carboxybiotinyl-L-lysyl-[protein] + acetyl-CoA = N(6)-biotinyl-L-lysyl-[protein] + malonyl-CoA [RHEA:54728]

Pathway: malonyl-CoA biosynthesis (lipid metabolism) in Volvox carteri f. nagariensis.
